Clusters of the STRING functional association network
Organism: Vigna angularis

G0 and Early G1, and E2F transcription factor CC-MB domain: A0A0L9T8L3, A0A0L9TAM8, A0A0L9TB72, A0A0L9TDH0, A0A0L9TE13, A0A0L9TE44, A0A0L9TID1, A0A0L9TT02, A0A0L9U086, A0A0L9U237, A0A0L9U4R0, A0A0L9V635, A0A0L9V7W2, A0A0L9V9T4, A0A0L9VH49, A0A0L9VJY2, A0A0L9VSR5
G0 and Early G1, and E2F transcription factor CC-MB domain: A0A0L9T8L3, A0A0L9TAM8, A0A0L9TE44, A0A0L9TID1, A0A0L9TT02, A0A0L9U086, A0A0L9U237, A0A0L9U4R0, A0A0L9V7W2, A0A0L9V9T4, A0A0L9VJY2, A0A0L9VSR5
DRM complex, and Positive regulation of meiotic cell cycle: A0A0L9T8L3, A0A0L9TID1, A0A0L9TT02, A0A0L9U237, A0A0L9V7W2, A0A0L9V9T4, A0A0L9VJY2
Response to cisplatin, and tRNA 3-terminal CCA addition: A0A0L9URK5, A0A0L9UTQ5, A0A0L9V9S0, A0A0L9VC08, A0A0L9VNM8
Mixed, incl. Glyoxal oxidase N-terminus, and Retrotransposon gag protein: A0A0L9T404, A0A0L9T831, A0A0L9TAX0, A0A0L9TGS0, A0A0L9TKF9, A0A0L9TMJ2, A0A0L9TPJ3, A0A0L9TSH7, A0A0L9U415, A0A0L9U963, A0A0L9U989, A0A0L9UBD4, A0A0L9UCM5, A0A0L9UDS9, A0A0L9UGC7, A0A0L9UHA4, A0A0L9UKZ3, A0A0L9UXQ5, A0A0L9V0W6, A0A0L9V1Y0, A0A0L9V348, A0A0L9V3P6, A0A0L9V4A1, A0A0L9V4N2, A0A0L9V588, A0A0L9V6I8, A0A0L9V9G7, A0A0L9VAE8, A0A0L9VCY5, A0A0L9VHN6, A0A0L9VHY2, A0A0L9VMV3, A0A0L9VN43, A0A0L9VRI5, A0A0L9VSS3, A0A0L9VST4
Mixed, incl. Glyoxal oxidase N-terminus, and Retrotransposon gag protein: A0A0L9T404, A0A0L9T831, A0A0L9TGS0, A0A0L9TKF9, A0A0L9TMJ2, A0A0L9TPJ3, A0A0L9TSH7, A0A0L9U415, A0A0L9U963, A0A0L9U989, A0A0L9UCM5, A0A0L9UDS9, A0A0L9UHA4, A0A0L9UKZ3, A0A0L9V1Y0, A0A0L9V348, A0A0L9V3P6, A0A0L9V4A1, A0A0L9V4N2, A0A0L9V588, A0A0L9V6I8, A0A0L9V9G7, A0A0L9VAE8, A0A0L9VCY5, A0A0L9VHN6, A0A0L9VHY2, A0A0L9VMV3, A0A0L9VN43, A0A0L9VRI5, A0A0L9VSS3, A0A0L9VST4
Mixed, incl. Glyoxal oxidase N-terminus, and Retrotransposon gag protein: A0A0L9T404, A0A0L9TKF9, A0A0L9TPJ3, A0A0L9TSH7, A0A0L9U963, A0A0L9U989, A0A0L9UCM5, A0A0L9UDS9, A0A0L9UKZ3, A0A0L9V1Y0, A0A0L9V348, A0A0L9V3P6, A0A0L9V4A1, A0A0L9V4N2, A0A0L9V588, A0A0L9V6I8, A0A0L9V9G7, A0A0L9VAE8, A0A0L9VCY5, A0A0L9VHN6, A0A0L9VHY2, A0A0L9VMV3, A0A0L9VN43, A0A0L9VRI5, A0A0L9VSS3, A0A0L9VST4
Mixed, incl. Glyoxal oxidase N-terminus, and Integrase zinc-binding domain: A0A0L9TKF9, A0A0L9TPJ3, A0A0L9TSH7, A0A0L9U989, A0A0L9UCM5, A0A0L9UDS9, A0A0L9UKZ3, A0A0L9V1Y0, A0A0L9V348, A0A0L9V3P6, A0A0L9V4A1, A0A0L9V588, A0A0L9V9G7, A0A0L9VAE8, A0A0L9VCY5, A0A0L9VHN6, A0A0L9VMV3, A0A0L9VN43, A0A0L9VRI5, A0A0L9VSS3, A0A0L9VST4
Glyoxal oxidase N-terminus, and NAD transmembrane transport: A0A0L9TSH7, A0A0L9U989, A0A0L9UCM5, A0A0L9UDS9, A0A0L9UKZ3, A0A0L9V1Y0, A0A0L9V348, A0A0L9V3P6, A0A0L9V9G7, A0A0L9VAE8, A0A0L9VCY5, A0A0L9VHN6, A0A0L9VMV3, A0A0L9VN43, A0A0L9VSS3, A0A0L9VST4
Glyoxal oxidase N-terminus, and NAD transmembrane transport: A0A0L9TSH7, A0A0L9U989, A0A0L9V1Y0, A0A0L9V3P6, A0A0L9V9G7, A0A0L9VCY5, A0A0L9VMV3, A0A0L9VN43, A0A0L9VSS3, A0A0L9VST4
Glyoxal oxidase N-terminus: A0A0L9U989, A0A0L9V9G7, A0A0L9VN43, A0A0L9VSS3, A0A0L9VST4
5-3 exoribonuclease activity, and CID domain: A0A0L9TJ73, A0A0L9TNI8, A0A0L9U6H9, A0A0L9U6R8, A0A0L9U780, A0A0L9UPN3, A0A0L9UQP6, A0A0L9V2K3, A0A0L9V627, A0A0L9VD23, A0A0L9VJ43
5-3 exoribonuclease activity, and CID domain: A0A0L9TJ73, A0A0L9U780, A0A0L9UPN3, A0A0L9UQP6, A0A0L9V2K3, A0A0L9V627
Mixed, incl. Reverse transcriptase, RNA-dependent DNA polymerase, and DNA/RNA polymerase superfamily: A0A0L9T401, A0A0L9T504, A0A0L9T5R0, A0A0L9T9C5, A0A0L9TAH8, A0A0L9TBM3, A0A0L9TCX6, A0A0L9TCZ8, A0A0L9TD59, A0A0L9TD69, A0A0L9TFW9, A0A0L9TGX5, A0A0L9TJY2, A0A0L9TL84, A0A0L9TN53, A0A0L9TNI1, A0A0L9TTL4, A0A0L9U0Z2, A0A0L9U2Y9, A0A0L9U6A5, A0A0L9U6R5, A0A0L9U9K2, A0A0L9UE89, A0A0L9UF44, A0A0L9UQJ0, A0A0L9UT30, A0A0L9UW59, A0A0L9UWI5, A0A0L9UYC1, A0A0L9UYN5, A0A0L9UYV7, A0A0L9UYY9, A0A0L9UZH2, A0A0L9UZL5, A0A0L9UZZ4, A0A0L9V0F3, A0A0L9V1J4, A0A0L9V1V7, A0A0L9V238, A0A0L9V4R8, A0A0L9V5S6, A0A0L9V7E2, A0A0L9V7G7, A0A0L9VBL3, A0A0L9VCP9, A0A0L9VCW6, A0A0L9VDU6, A0A0L9VH91, A0A0L9VJP6, A0A0L9VK01, A0A0L9VLM2, A0A0L9VMF7, A0A0L9VNF2, A0A0L9VPF1, A0A0L9VQR0, A0A0L9VU26, A0A0L9VUA5, A0A0L9VUJ5
Mixed, incl. Reverse transcriptase, RNA-dependent DNA polymerase, and DNA/RNA polymerase superfamily: A0A0L9T401, A0A0L9T504, A0A0L9T5R0, A0A0L9T9C5, A0A0L9TAH8, A0A0L9TBM3, A0A0L9TCX6, A0A0L9TCZ8, A0A0L9TD59, A0A0L9TD69, A0A0L9TFW9, A0A0L9TGX5, A0A0L9TJY2, A0A0L9TL84, A0A0L9TN53, A0A0L9TNI1, A0A0L9TTL4, A0A0L9U0Z2, A0A0L9U2Y9, A0A0L9U6A5, A0A0L9U6R5, A0A0L9U9K2, A0A0L9UE89, A0A0L9UF44, A0A0L9UQJ0, A0A0L9UW59, A0A0L9UWI5, A0A0L9UYC1, A0A0L9UYN5, A0A0L9UYV7, A0A0L9UYY9, A0A0L9UZH2, A0A0L9UZL5, A0A0L9V1J4, A0A0L9V1V7, A0A0L9V4R8, A0A0L9V5S6, A0A0L9V7E2, A0A0L9V7G7, A0A0L9VBL3, A0A0L9VCP9, A0A0L9VDU6, A0A0L9VH91, A0A0L9VJP6, A0A0L9VK01, A0A0L9VLM2, A0A0L9VMF7, A0A0L9VNF2, A0A0L9VPF1, A0A0L9VQR0, A0A0L9VU26, A0A0L9VUA5, A0A0L9VUJ5
Mixed, incl. Reverse transcriptase, RNA-dependent DNA polymerase, and GAG-pre-integrase domain: A0A0L9T401, A0A0L9T504, A0A0L9T5R0, A0A0L9TAH8, A0A0L9TBM3, A0A0L9TCX6, A0A0L9TCZ8, A0A0L9TD59, A0A0L9TD69, A0A0L9TFW9, A0A0L9TGX5, A0A0L9TJY2, A0A0L9TL84, A0A0L9TN53, A0A0L9TNI1, A0A0L9TTL4, A0A0L9U0Z2, A0A0L9U6A5, A0A0L9U6R5, A0A0L9U9K2, A0A0L9UE89, A0A0L9UF44, A0A0L9UQJ0, A0A0L9UW59, A0A0L9UWI5, A0A0L9UYC1, A0A0L9UYN5, A0A0L9UYV7, A0A0L9UYY9, A0A0L9UZH2, A0A0L9UZL5, A0A0L9V1J4, A0A0L9V1V7, A0A0L9V4R8, A0A0L9V5S6, A0A0L9V7E2, A0A0L9V7G7, A0A0L9VBL3, A0A0L9VDU6, A0A0L9VJP6, A0A0L9VK01, A0A0L9VLM2, A0A0L9VMF7, A0A0L9VNF2, A0A0L9VPF1, A0A0L9VQR0, A0A0L9VUA5
Mixed, incl. Reverse transcriptase, RNA-dependent DNA polymerase, and DNA/RNA polymerase superfamily: A0A0L9T504, A0A0L9T5R0, A0A0L9TAH8, A0A0L9TBM3, A0A0L9TCX6, A0A0L9TCZ8, A0A0L9TD69, A0A0L9TFW9, A0A0L9TGX5, A0A0L9TJY2, A0A0L9TL84, A0A0L9TN53, A0A0L9TNI1, A0A0L9TTL4, A0A0L9U6A5, A0A0L9U6R5, A0A0L9U9K2, A0A0L9UE89, A0A0L9UF44, A0A0L9UW59, A0A0L9UYC1, A0A0L9UYN5, A0A0L9UYV7, A0A0L9UZH2, A0A0L9UZL5, A0A0L9V1J4, A0A0L9V4R8, A0A0L9V5S6, A0A0L9V7E2, A0A0L9VBL3, A0A0L9VDU6, A0A0L9VJP6, A0A0L9VK01, A0A0L9VLM2, A0A0L9VMF7, A0A0L9VNF2, A0A0L9VPF1, A0A0L9VQR0, A0A0L9VUA5
Mixed, incl. Reverse transcriptase, RNA-dependent DNA polymerase, and GAG-pre-integrase domain: A0A0L9T5R0, A0A0L9TBM3, A0A0L9TCX6, A0A0L9TD69, A0A0L9TGX5, A0A0L9TJY2, A0A0L9TL84, A0A0L9TN53, A0A0L9TNI1, A0A0L9TTL4, A0A0L9U6A5, A0A0L9U6R5, A0A0L9U9K2, A0A0L9UE89, A0A0L9UF44, A0A0L9UW59, A0A0L9UYC1, A0A0L9UYN5, A0A0L9UYV7, A0A0L9UZH2, A0A0L9UZL5, A0A0L9V1J4, A0A0L9V4R8, A0A0L9V5S6, A0A0L9V7E2, A0A0L9VBL3, A0A0L9VDU6, A0A0L9VJP6, A0A0L9VK01, A0A0L9VLM2, A0A0L9VMF7, A0A0L9VNF2, A0A0L9VPF1, A0A0L9VUA5
Mixed, incl. Reverse transcriptase, RNA-dependent DNA polymerase, and GAG-pre-integrase domain: A0A0L9TCX6, A0A0L9TGX5, A0A0L9TJY2, A0A0L9TL84, A0A0L9TN53, A0A0L9TNI1, A0A0L9TTL4, A0A0L9U6R5, A0A0L9U9K2, A0A0L9UF44, A0A0L9UW59, A0A0L9UYC1, A0A0L9UYN5, A0A0L9UYV7, A0A0L9UZH2, A0A0L9UZL5, A0A0L9V1J4, A0A0L9V4R8, A0A0L9V5S6, A0A0L9V7E2, A0A0L9VBL3, A0A0L9VDU6, A0A0L9VJP6, A0A0L9VK01, A0A0L9VLM2, A0A0L9VMF7, A0A0L9VNF2, A0A0L9VUA5
Mixed, incl. Reverse transcriptase, RNA-dependent DNA polymerase, and GAG-pre-integrase domain: A0A0L9TJY2, A0A0L9TL84, A0A0L9TN53, A0A0L9U6R5, A0A0L9U9K2, A0A0L9UF44, A0A0L9UYC1, A0A0L9UYN5, A0A0L9UYV7, A0A0L9UZH2, A0A0L9UZL5, A0A0L9V1J4, A0A0L9V4R8, A0A0L9VBL3, A0A0L9VDU6, A0A0L9VK01, A0A0L9VLM2, A0A0L9VMF7, A0A0L9VNF2, A0A0L9VUA5
Mixed, incl. DNA integration, and Reverse transcriptase, RNA-dependent DNA polymerase: A0A0L9TJY2, A0A0L9TN53, A0A0L9U9K2, A0A0L9UF44, A0A0L9UYN5, A0A0L9UYV7, A0A0L9V1J4, A0A0L9VDU6, A0A0L9VLM2, A0A0L9VUA5
DNA integration, and Reverse transcriptase, RNA-dependent DNA polymerase: A0A0L9TN53, A0A0L9U9K2, A0A0L9UF44, A0A0L9UYV7, A0A0L9VLM2
Mixed, incl. Reverse transcriptase, RNA-dependent DNA polymerase, and DNA/RNA polymerase superfamily: A0A0L9TL84, A0A0L9U6R5, A0A0L9UYC1, A0A0L9UZH2, A0A0L9VBL3
GAG-pre-integrase domain, and DNA/RNA polymerase superfamily: A0A0L9TCX6, A0A0L9TGX5, A0A0L9TTL4, A0A0L9UW59, A0A0L9V5S6
Mixed, incl. GAG-pre-integrase domain, and Gag-polypeptide of LTR copia-type: A0A0L9T401, A0A0L9U0Z2, A0A0L9UWI5, A0A0L9V1V7, A0A0L9V7G7
GAG-pre-integrase domain, and Gag-polypeptide of LTR copia-type: A0A0L9TUK8, A0A0L9U7K1, A0A0L9UJM1, A0A0L9UUB4, A0A0L9VUJ3
Reverse transcriptase/Diguanylate cyclase domain, and Chromo-like domain superfamily: A0A0L9T3D4, A0A0L9T424, A0A0L9T4Q0, A0A0L9T4X4, A0A0L9T5E1, A0A0L9T6R7, A0A0L9TC11, A0A0L9TCA6, A0A0L9TDR9, A0A0L9TE28, A0A0L9TFY9, A0A0L9THY6, A0A0L9TK51, A0A0L9TKC3, A0A0L9TL86, A0A0L9TLA6, A0A0L9TLG4, A0A0L9TQZ5, A0A0L9TQZ7, A0A0L9TS71, A0A0L9TT57, A0A0L9TU68, A0A0L9TX60, A0A0L9TXH6, A0A0L9U1N7, A0A0L9U304, A0A0L9U342, A0A0L9U3R9, A0A0L9U615, A0A0L9U7M0, A0A0L9U8I2, A0A0L9UCJ5, A0A0L9UEI9, A0A0L9UJ84, A0A0L9UJL2, A0A0L9UKT8, A0A0L9UU95, A0A0L9UVV6, A0A0L9UXC7, A0A0L9UZ43, A0A0L9V0J1, A0A0L9V371, A0A0L9V3B9, A0A0L9V431, A0A0L9V4Z2, A0A0L9V6J0, A0A0L9V914, A0A0L9VAP7, A0A0L9VHY7, A0A0L9VIJ7, A0A0L9VIM9, A0A0L9VKA9, A0A0L9VM60, A0A0L9VMK8, A0A0L9VPT2, A0A0L9VPV1, A0A0L9VQ33, A0A0L9VQ40, A0A0L9VTJ1
Reverse transcriptase/Diguanylate cyclase domain, and Chromo-like domain superfamily: A0A0L9T424, A0A0L9T4Q0, A0A0L9T4X4, A0A0L9T5E1, A0A0L9TC11, A0A0L9TCA6, A0A0L9TDR9, A0A0L9TFY9, A0A0L9THY6, A0A0L9TK51, A0A0L9TKC3, A0A0L9TL86, A0A0L9TLA6, A0A0L9TLG4, A0A0L9TQZ7, A0A0L9TT57, A0A0L9TU68, A0A0L9TX60, A0A0L9TXH6, A0A0L9U1N7, A0A0L9U304, A0A0L9U3R9, A0A0L9U8I2, A0A0L9UCJ5, A0A0L9UEI9, A0A0L9UJ84, A0A0L9UJL2, A0A0L9UU95, A0A0L9UVV6, A0A0L9UXC7, A0A0L9UZ43, A0A0L9V0J1, A0A0L9V371, A0A0L9V3B9, A0A0L9V431, A0A0L9V4Z2, A0A0L9V6J0, A0A0L9V914, A0A0L9VAP7, A0A0L9VHY7, A0A0L9VIM9, A0A0L9VKA9, A0A0L9VM60, A0A0L9VMK8, A0A0L9VPT2, A0A0L9VPV1, A0A0L9VQ33, A0A0L9VQ40, A0A0L9VTJ1
Reverse transcriptase/Diguanylate cyclase domain, and Integrase, catalytic core: A0A0L9T424, A0A0L9T4Q0, A0A0L9T4X4, A0A0L9T5E1, A0A0L9TC11, A0A0L9TCA6, A0A0L9TDR9, A0A0L9TFY9, A0A0L9THY6, A0A0L9TK51, A0A0L9TKC3, A0A0L9TL86, A0A0L9TLG4, A0A0L9TT57, A0A0L9TU68, A0A0L9TX60, A0A0L9U1N7, A0A0L9U304, A0A0L9U8I2, A0A0L9UCJ5, A0A0L9UEI9, A0A0L9UJ84, A0A0L9UJL2, A0A0L9UU95, A0A0L9UVV6, A0A0L9UXC7, A0A0L9UZ43, A0A0L9V0J1, A0A0L9V371, A0A0L9V3B9, A0A0L9V431, A0A0L9V6J0, A0A0L9VAP7, A0A0L9VHY7, A0A0L9VIM9, A0A0L9VKA9, A0A0L9VM60, A0A0L9VMK8, A0A0L9VPT2, A0A0L9VPV1, A0A0L9VQ33, A0A0L9VQ40, A0A0L9VTJ1
Reverse transcriptase/Diguanylate cyclase domain, and Integrase, catalytic core: A0A0L9T424, A0A0L9T4X4, A0A0L9T5E1, A0A0L9TC11, A0A0L9TDR9, A0A0L9TFY9, A0A0L9THY6, A0A0L9TK51, A0A0L9TKC3, A0A0L9TL86, A0A0L9TLG4, A0A0L9TU68, A0A0L9TX60, A0A0L9U304, A0A0L9U8I2, A0A0L9UCJ5, A0A0L9UEI9, A0A0L9UJL2, A0A0L9UU95, A0A0L9UVV6, A0A0L9UXC7, A0A0L9UZ43, A0A0L9V0J1, A0A0L9V371, A0A0L9V3B9, A0A0L9V431, A0A0L9V6J0, A0A0L9VAP7, A0A0L9VHY7, A0A0L9VIM9, A0A0L9VKA9, A0A0L9VM60, A0A0L9VMK8, A0A0L9VPT2, A0A0L9VPV1, A0A0L9VQ33, A0A0L9VQ40, A0A0L9VTJ1
Reverse transcriptase/Diguanylate cyclase domain, and Integrase, catalytic core: A0A0L9T424, A0A0L9T4X4, A0A0L9T5E1, A0A0L9TC11, A0A0L9TDR9, A0A0L9TFY9, A0A0L9THY6, A0A0L9TKC3, A0A0L9TL86, A0A0L9TLG4, A0A0L9TU68, A0A0L9TX60, A0A0L9U304, A0A0L9U8I2, A0A0L9UJL2, A0A0L9UU95, A0A0L9UVV6, A0A0L9UXC7, A0A0L9UZ43, A0A0L9V0J1, A0A0L9V371, A0A0L9V3B9, A0A0L9V431, A0A0L9V6J0, A0A0L9VAP7, A0A0L9VHY7, A0A0L9VIM9, A0A0L9VKA9, A0A0L9VM60, A0A0L9VMK8, A0A0L9VPV1, A0A0L9VQ40, A0A0L9VTJ1
Reverse transcriptase/Diguanylate cyclase domain, and Integrase, catalytic core: A0A0L9T424, A0A0L9T4X4, A0A0L9T5E1, A0A0L9TC11, A0A0L9TDR9, A0A0L9TFY9, A0A0L9THY6, A0A0L9TKC3, A0A0L9TL86, A0A0L9TU68, A0A0L9TX60, A0A0L9U8I2, A0A0L9UJL2, A0A0L9UVV6, A0A0L9UXC7, A0A0L9UZ43, A0A0L9V371, A0A0L9V3B9, A0A0L9V431, A0A0L9V6J0, A0A0L9VAP7, A0A0L9VHY7, A0A0L9VKA9, A0A0L9VM60, A0A0L9VMK8, A0A0L9VPV1, A0A0L9VQ40, A0A0L9VTJ1
Reverse transcriptase/Diguanylate cyclase domain, and Integrase, catalytic core: A0A0L9TC11, A0A0L9TDR9, A0A0L9TFY9, A0A0L9TL86, A0A0L9TU68, A0A0L9TX60, A0A0L9UJL2, A0A0L9UVV6, A0A0L9UXC7, A0A0L9UZ43, A0A0L9V371, A0A0L9V431, A0A0L9V6J0, A0A0L9VAP7, A0A0L9VHY7, A0A0L9VKA9, A0A0L9VM60, A0A0L9VMK8, A0A0L9VPV1, A0A0L9VQ40, A0A0L9VTJ1
Reverse transcriptase/Diguanylate cyclase domain, and Integrase zinc-binding domain: A0A0L9TC11, A0A0L9TDR9, A0A0L9TFY9, A0A0L9TL86, A0A0L9TX60, A0A0L9UVV6, A0A0L9UXC7, A0A0L9V371, A0A0L9V431, A0A0L9V6J0, A0A0L9VAP7, A0A0L9VM60, A0A0L9VMK8, A0A0L9VPV1, A0A0L9VQ40, A0A0L9VTJ1
Reverse transcriptase/Diguanylate cyclase domain, and Integrase, catalytic core: A0A0L9TFY9, A0A0L9TL86, A0A0L9TX60, A0A0L9V371, A0A0L9V431, A0A0L9V6J0, A0A0L9VAP7, A0A0L9VM60, A0A0L9VMK8, A0A0L9VQ40, A0A0L9VTJ1
Gag-polyprotein putative aspartyl protease, and Integrase, catalytic core: A0A0L9TX60, A0A0L9VAP7, A0A0L9VM60, A0A0L9VQ40, A0A0L9VTJ1
Integrase zinc-binding domain, and Chromo-like domain superfamily: A0A0L9TC11, A0A0L9TDR9, A0A0L9UVV6, A0A0L9UXC7, A0A0L9VPV1
Reverse transcriptase domain, and Chromo/chromo shadow domain: A0A0L9TU68, A0A0L9UJL2, A0A0L9UZ43, A0A0L9VHY7, A0A0L9VKA9
Mixed, incl. LDOC1-related, and Reverse transcriptase, RNase H-like domain: A0A0L9T424, A0A0L9T4X4, A0A0L9T5E1, A0A0L9THY6, A0A0L9TKC3, A0A0L9U8I2, A0A0L9V3B9
Reverse transcriptase/retrotransposon-derived protein, RNase H-like domain, and DDE transposase retroviral integrase sub-family: A0A0L9TLG4, A0A0L9U304, A0A0L9UU95, A0A0L9V0J1, A0A0L9VIM9
